# Fc epsilon RI signaling pathway - Vulpes vulpes (red fox)
KEGG pathway vvp04664
Organism: Vulpes vulpes (red fox) (Eukaryotes > Animals > Mammals > Carnivora)
The steps and any description are KEGG's general ones. This genome's genes are matched to them by orthology.
Class: Organismal Systems > Immune system

Fc epsilon RI-mediated signaling pathways in mast cells are initiated by the interaction of antigen (Ag) with IgE bound to the extracellular domain of the alpha chain of Fc epsilon RI. The activation pathways are regulated both positively and negatively by the interactions of numerous signaling molecules. Mast cells that are thus activated release preformed granules which contain biogenic amines (especially histamines) and proteoglycans (especially heparin). The activation of phospholipase A2 causes the release of membrane lipids followed by development of lipid mediators such as leukotrienes (LTC4, LTD4 and LTE4) and prostaglandins (especially PDG2). There is also secretion of cytokines, the most important of which are TNF-alpha, IL-4 and IL-5. These mediators and cytokines contribute to inflammatory responses.

[Interactions and regulation (reference wiring, genes placed by orthology)]
Key: -> activation, -| inhibition, => induced expression, =| repressed expression, --- binding, -+- dissociation, ..> indirect effect, -/- lost interaction, ... state change.
112912798 [IGH] -> the complex of 112935035 [MS4A2]/112935038 [MS4A2] + FCER1A + FCER1G
INPP5D -| Phosphatidylinositol-3,4,5-trisphosphate
Phosphatidylinositol-3,4,5-trisphosphate --- PLCG1/PLCG2/112911890 [PLCG2]
PLCG1/PLCG2/112911890 [PLCG2] -> D-myo-Inositol 1,4,5-trisphosphate
LYN -> 112935035 [MS4A2]/112935038 [MS4A2]; FCER1G; BTK; SYK (phosphorylation)
LYN -| FYN
BTK -> PLCG1/PLCG2/112911890 [PLCG2] (phosphorylation)
FYN -> GAB2 (phosphorylation)
GAB2 -> PIK3CD group (PIK3CD, PIK3CA, PIK3CB, PIK3R2, PIK3R3, PIK3R1)
PIK3CD group -> PDPK1; RAC1/RAC2/RAC3
PDPK1 -> AKT3/AKT2/AKT1
RAC1/RAC2/RAC3 -> MAP2K4/MAP2K7; MAP2K3/MAP2K6
MAP2K3/MAP2K6 -> MAPK14 group (MAPK14, MAPK13, MAPK12, MAPK11)
MAP2K4/MAP2K7 -> MAPK9/MAPK8/MAPK10
SYK -> PLCG1/PLCG2/112911890 [PLCG2]; PIK3CD group; LCP2; VAV2/VAV1/VAV3; LAT (phosphorylation)
SYK -> GAB2
SYK --- FCER1G
LCP2 -> PLCG1/PLCG2/112911890 [PLCG2]; VAV2/VAV1/VAV3
VAV2/VAV1/VAV3 -> RAC1/RAC2/RAC3
LAT -> GRB2
GRB2 -> SOS2/SOS1
SOS2/SOS1 -> HRAS/KRAS/NRAS
HRAS/KRAS/NRAS -> RAF1
RAF1 -> MAP2K2
MAP2K2 -> MAPK1/MAPK3 (phosphorylation)
MAPK1/MAPK3 -> PLA2G4D group (PLA2G4D, PLA2G4F, PLA2G4B, PLA2G4E, PLA2G4A)
PLA2G4D group -> Arachidonate
112912798 [IGH] -> the complex of FCER1G + 112935035 [MS4A2]/112935038 [MS4A2] + FCER1A

[Genes]
ALOX5 (112913415): arachidonate 5-lipoxygenase isoform X1 [K00461; EC 1.13.11.34]
PIK3CD (112924665): phosphatidylinositol 4,5-bisphosphate 3-kinase catalytic subunit delta isoform [K00922; EC 2.7.1.153]
PIK3CA (112926217): phosphatidylinositol 4,5-bisphosphate 3-kinase catalytic subunit alpha isoform [K00922; EC 2.7.1.153]
PIK3CB (112934961): phosphatidylinositol 4,5-bisphosphate 3-kinase catalytic subunit beta isoform [K00922; EC 2.7.1.153]
PLCG1 (112928123): 1-phosphatidylinositol 4,5-bisphosphate phosphodiesterase gamma-1 isoform X1 [K01116; EC 3.1.4.11]
PIK3R2 (112913170): phosphatidylinositol 3-kinase regulatory subunit beta [K02649]
PIK3R3 (112914774): phosphatidylinositol 3-kinase regulatory subunit gamma isoform X1 [K02649]
PIK3R1 (112935820): phosphatidylinositol 3-kinase regulatory subunit alpha isoform X1 [K02649]
PRKCA (112920728): protein kinase C alpha type [K02677; EC 2.7.11.13]
HRAS (112914428): GTPase HRas isoform X1 [K02833]
INPP5D (112925489): phosphatidylinositol 3,4,5-trisphosphate 5-phosphatase 1 [K03084; EC 3.1.3.86]
SOS2 (112921310): son of sevenless homolog 2 [K03099]
SOS1 (112935267): son of sevenless homolog 1 isoform X1 [K03099]
TNF (112913803): tumor necrosis factor [K03156]
GRB2 (112920790): growth factor receptor-bound protein 2 [K04364]
RAF1 (112933694): RAF proto-oncogene serine/threonine-protein kinase isoform X1 [K04366; EC 2.7.11.1]
MAP2K2 (112935545): dual specificity mitogen-activated protein kinase kinase 2 [K04369; EC 2.7.12.2]
MAPK1 (112907501): mitogen-activated protein kinase 1 [K04371; EC 2.7.11.24]
MAPK3 (112929340): mitogen-activated protein kinase 3 [K04371; EC 2.7.11.24]
RAC1 (112910012): ras-related C3 botulinum toxin substrate 1 [K04392]
MAP2K4 (112924907): dual specificity mitogen-activated protein kinase kinase 4 [K04430; EC 2.7.12.2]
MAP2K7 (112909663): dual specificity mitogen-activated protein kinase kinase 7 isoform X1 [K04431; EC 2.7.12.2]
MAP2K3 (112924977): dual specificity mitogen-activated protein kinase kinase 3 [K04432; EC 2.7.12.2]
MAP2K6 (112920749): dual specificity mitogen-activated protein kinase kinase 6 isoform X1 [K04433; EC 2.7.12.2]
MAPK9 (112911881): mitogen-activated protein kinase 9 isoform X1 [K04440; EC 2.7.11.24]
MAPK8 (112913098): mitogen-activated protein kinase 8 isoform X1 [K04440; EC 2.7.11.24]
MAPK10 (112919676): mitogen-activated protein kinase 10 isoform X1 [K04440; EC 2.7.11.24]
MAPK14 (112913931): mitogen-activated protein kinase 14 isoform X1 [K04441; EC 2.7.11.24]
MAPK13 (112913932): mitogen-activated protein kinase 13 isoform X1 [K04441; EC 2.7.11.24]
MAPK12 (112935862): mitogen-activated protein kinase 12 [K04441; EC 2.7.11.24]
MAPK11 (112935863): mitogen-activated protein kinase 11 [K04441; EC 2.7.11.24]
AKT3 (112923528): RAC-gamma serine/threonine-protein kinase isoform X1 [K04456; EC 2.7.11.1]
AKT2 (112928376): RAC-beta serine/threonine-protein kinase [K04456; EC 2.7.11.1]
AKT1 (112930303): RAC-alpha serine/threonine-protein kinase isoform X1 [K04456; EC 2.7.11.1]
CSF2 (112917041): granulocyte-macrophage colony-stimulating factor [K05427]
IL5 (112917083): interleukin 5 [K05428]
IL4 (112917033): interleukin 4 [K05430]
IL13 (112917155): interleukin 13 [K05435]
FYN (112925186): tyrosine-protein kinase Fyn [K05703; EC 2.7.10.2]
VAV2 (112906971): guanine nucleotide exchange factor VAV2 isoform X1 [K05730]
VAV1 (112911843): proto-oncogene vav [K05730]
VAV3 (112918233): guanine nucleotide exchange factor VAV3 isoform X1 [K05730]
LYN (112929497): tyrosine-protein kinase Lyn isoform X1 [K05854; EC 2.7.10.2]
SYK (112908642): tyrosine-protein kinase SYK isoform X1 [K05855; EC 2.7.10.2]
112911890: 1-phosphatidylinositol 4,5-bisphosphate phosphodiesterase gamma-2-like [K05859; EC 3.1.4.11]
PLCG2 (112912331): 1-phosphatidylinositol 4,5-bisphosphate phosphodiesterase gamma-2 [K05859; EC 3.1.4.11]
PDPK1 (112909152): 3-phosphoinositide-dependent protein kinase 1 isoform X1 [K06276; EC 2.7.11.1]
112912798: Ig heavy chain Mem5-like [K06856]
LCP2 (112926290): lymphocyte cytosolic protein 2 [K07361]
LAT (112929337): linker for activation of T-cells family member 1 [K07362]
BTK (112925763): tyrosine-protein kinase BTK [K07370; EC 2.7.10.2]
KRAS (112917213): GTPase KRas isoform X1 [K07827]
NRAS (112916766): GTPase NRas [K07828]
RAC2 (112929159): ras-related C3 botulinum toxin substrate 2 [K07860]
RAC3 (112920582): ras-related C3 botulinum toxin substrate 3 [K07861]
FCER1G (112910088): high affinity immunoglobulin epsilon receptor subunit gamma [K07983]
FCER1A (112910053): high affinity immunoglobulin epsilon receptor subunit alpha [K08089]
112935035: high affinity immunoglobulin epsilon receptor subunit beta-like [K08090]
112935038: membrane-spanning 4-domains subfamily A member 3-like [K08090]
GAB2 (112928606): GRB2-associated-binding protein 2 [K08091]
PLA2G4D (112919809): cytosolic phospholipase A2 delta [K16342; EC 3.1.1.4]
PLA2G4F (112919810): cytosolic phospholipase A2 zeta [K16342; EC 3.1.1.4]
PLA2G4B (112919975): cytosolic phospholipase A2 beta isoform X1 [K16342; EC 3.1.1.4]
PLA2G4E (112919979): cytosolic phospholipase A2 epsilon [K16342; EC 3.1.1.4]
PLA2G4A (112921831): cytosolic phospholipase A2 [K16342; EC 3.1.1.4]
ALOX5AP (112918654): arachidonate 5-lipoxygenase-activating protein [K20735]
